L-lysine biosynthesis via DAP pathway in Moritella yayanosii

Class: Amino-acid biosynthesis. Proteins placed by automatic annotation (unreviewed entries).

Sub-pathway: (S)-tetrahydrodipicolinate from L-aspartate
Step 1 of 4: aspartate kinase (EC 2.7.2.4). Genes: lysC (MORIYA_2481, A0A330LPP4)
  L-aspartate + ATP = 4-phospho-L-aspartate + ADP [RHEA:23776]
Step 1 of 4: aspartate kinase (EC 2.7.2.4); homoserine dehydrogenase (EC 1.1.1.3). Genes: thrA (MORIYA_2102, A0A330LNW5), metL (MORIYA_2841, A0A330LYT4)
  L-aspartate + ATP = 4-phospho-L-aspartate + ADP [RHEA:23776]
  L-homoserine + NAD(+) = L-aspartate 4-semialdehyde + NADH + H(+) [RHEA:15757]
  L-homoserine + NADP(+) = L-aspartate 4-semialdehyde + NADPH + H(+) [RHEA:15761]
Step 2 of 4: aspartate-semialdehyde dehydrogenase (EC 1.2.1.11). Genes: asd (MORIYA_0115, A0A330LIV2)
  L-aspartate 4-semialdehyde + phosphate + NADP(+) = 4-phospho-L-aspartate + NADPH + H(+) [RHEA:24284]
Step 3 of 4: 4-hydroxy-tetrahydrodipicolinate synthase (EC 4.3.3.7). Genes: dapA (MORIYA_3354, A0A330LSY6), dapA (MORIYA_3896, A0A330LXB2)
  L-aspartate 4-semialdehyde + pyruvate = (2S,4S)-4-hydroxy-2,3,4,5-tetrahydrodipicolinate + H2O + H(+) [RHEA:34171]
Step 4 of 4: 4-hydroxy-tetrahydrodipicolinate reductase (EC 1.17.1.8). Genes: dapB (MORIYA_2126, A0A330LNN0)
  (S)-2,3,4,5-tetrahydrodipicolinate + NAD(+) + H2O = (2S,4S)-4-hydroxy-2,3,4,5-tetrahydrodipicolinate + NADH + H(+) [RHEA:35323]
  (S)-2,3,4,5-tetrahydrodipicolinate + NADP(+) + H2O = (2S,4S)-4-hydroxy-2,3,4,5-tetrahydrodipicolinate + NADPH + H(+) [RHEA:35331]

Sub-pathway: LL-2,6-diaminopimelate from (S)-tetrahydrodipicolinate (succinylase route)
Step 1 of 3: 2,3,4,5-tetrahydropyridine-2,6-dicarboxylate N-succinyltransferase (EC 2.3.1.117). Genes: dapD (MORIYA_3587, A0A330LT57)
  (S)-2,3,4,5-tetrahydrodipicolinate + succinyl-CoA + H2O = (S)-2-succinylamino-6-oxoheptanedioate + CoA [RHEA:17325]
Step 3 of 3: succinyl-diaminopimelate desuccinylase (EC 3.5.1.18). Genes: dapE (MORIYA_4291, A0A330LVN6)
  N-succinyl-(2S,6S)-2,6-diaminopimelate + H2O = (2S,6S)-2,6-diaminopimelate + succinate [RHEA:22608]

Sub-pathway: DL-2,6-diaminopimelate from LL-2,6-diaminopimelate
Step 1 of 1: diaminopimelate epimerase (EC 5.1.1.7). Genes: dapF (MORIYA_3055, A0A330LU61)
  (2S,6S)-2,6-diaminopimelate = meso-2,6-diaminopimelate [RHEA:15393]

Sub-pathway: L-lysine from DL-2,6-diaminopimelate
Step 1 of 1: diaminopimelate decarboxylase (EC 4.1.1.20). Genes: lysA (MORIYA_3054, A0A330LRR7)
  meso-2,6-diaminopimelate + H(+) = L-lysine + CO2 [RHEA:15101]
